# DNA replication - Thermostichus vulcanus
KEGG pathway tvn03030
Organism: Thermostichus vulcanus (Prokaryotes > Bacteria > Cyanobacteriota > Thermostichus)
Derived from the reference map by orthology, which does not show that the pathway is active here.
Class: Genetic Information Processing > Replication and repair

Genes:
* dnaE_2 (NIES2134_122910): DNA polymerase III alpha subunit [K02337; EC 2.7.7.7]
* dnaE_1 (NIES2134_122780): DNA polymerase III alpha subunit [K02337; EC 2.7.7.7]
* NIES2134_101390: DNA polymerase III gamma and tau subunits [K02343; EC 2.7.7.7]
* dnaX (NIES2134_107860): DNA polymerase III, delta prime subunit [K02341; EC 2.7.7.7]
* NIES2134_114900: hypothetical protein [K02340; EC 2.7.7.7]
* dnaN (NIES2134_124700): DNA polymerase III beta subunit [K02338; EC 2.7.7.7]
* dnaB (NIES2134_107380): replicative DNA helicase [K02314; EC 5.6.2.3]
* dnaG (NIES2134_112360): DNA primase [K02316; EC 2.7.7.101]
* ssb (NIES2134_114210): single-stranded DNA-binding protein [K03111]
* rnhA (NIES2134_103960): ribonuclease H [K03469; EC 3.1.26.4]
* rhnB (NIES2134_105740): ribonuclease H [K03470; EC 3.1.26.4]
* lig (NIES2134_110620): DNA ligase [K01972; EC 6.5.1.2]
